Virion - Adenovirus - Rhinolophus hipposideros (lesser horseshoe bat)
KEGG pathway rhii03267
Organism: Rhinolophus hipposideros (lesser horseshoe bat) (Eukaryotes > Animals > Mammals > Chiroptera)
Derived from the reference map by orthology, which does not show that the pathway is active here.
Only part of this genome's gene assignments is listed here.
Class: Genetic Information Processing > Information processing in viruses

Genes
LOC308487205 (308487205): membrane cofactor protein [K04007]
CD46 (308487793): membrane cofactor protein [K04007]
LOC308487796 (308487796): membrane cofactor protein [K04007]
